leucopelargonidin and leucocyanidin biosynthesis

Organism: Beta vulgaris subsp. vulgaris
Source: SugarbeetCyc enzyme list, placed on PMN pathways by enzyme name (computationally predicted pathway/genome database)

Identifier: PWY1F-823
Pathway class: Leucoanthocyanidin (flavan-3,4-diols) Biosynthesis
Linked pathways: proanthocyanidins biosynthesis from flavanols -> anthocyanin biosynthesis; (2R,3S,4S)-leucocyanidin -> proanthocyanidins biosynthesis from flavanols -> anthocyanin biosynthesis; (2R,3S,4S)-leucopelargonidin -> proanthocyanidins biosynthesis from flavanols -> anthocyanin biosynthesis; (+)-dihydrokaempferol -> flavonoid biosynthesis; (2S)-naringenin -> flavonoid biosynthesis
Evidence in the reference record: experimental
References: PMID 12828368, 12435592, 15720617, 11402179, 11287230, 10504566, 10536025, 8223617, 8685272, 11030432

Summary (from the reference record of this pathway):
General background: Leucoanthocyanidins such as leucopelargonidin and leucocyanidin are colorless intermediates in the biosynthetic course to build up the corresponding colored anthocyanins (anthocyanin biosynthesis) [PMID 12828368]. Leucoanthocyanidins are compounds at a branch-point embedded in that metabolic sequence. They either can be oxidized to form anthocyanins or can be reduced to serve as precursors for catechins and proanthocyanins (proanthocyanidins biosynthesis from flavanols) [PMID 12435592] [PMID 15720617]. As such leucoanthocyanidins represent an important regulatory point to feed a range of flavonoid subclasses of diverse biological properties [PMID 11402179]. Flavonoids are extensively modified by a number of reactions such as hydroxylation, methylation, glycosylation and acylation. The hydroxylation of the flavonoid B-ring at the 3',4' or 5' position leads to a variety of flavonoids contributing to different colors of flowers and seeds [PMID 11287230]. The monohydroxylated leucopelargonidin and the dihydroxylated leucocyanidin give rise to anthocyanins adding red/pink colors to a broad variety of plants, including Arabidopsis thaliana [PMID 10504566] [PMID 10536025]. About the pathway: Leucopelargonidin and leucocyanidin derive from dihydrokaempferol and dihydroquercetin, respectively which, in turn are either formed by a Fe2+/oxoglutarate-dependent hydroxylation of naringenin to generate dihydrokaempferol and eriodictyol to make dihydroquercetin [PMID 8223617] [PMID 8685272] or a cytochrome P450-dependent monooxygenase (flavonoid 3'hydroxylase) which hydroxylates dihydrokaempferol to form dihydroquercetin [PMID 11030432]. The discernible step in the biosynthetic route towards leucoanthocyanidins is the stereospecific reduction of (2R,3R)-dihydroflavonols carried out by dihydroflavonol 4-reductase. The enzyme exhibits a pronounced substrate specificity which determines a visible pattern of anthocyanins, catechins and proanthocyanidins indicative for certain species [PMID 12435592]. The lack of the B-ring modifying enzyme flavonoid 3',5'-hydroxylase catalyzing the formation of 3',4',5'-pentahydroxylated compounds and derivatives thereof (e.g. dihydromyricetin) in Arabidopsis [PMID 10536025] prevents the biosynthesis of the glucosylated anthocyanidins delphinidin, petunidin and malvidin, contributing to the blue/violet colors in plants (compare leucodelphinidin biosynthesis).

Reactions in order:
1. (+)-dihydrokaempferol + NADPH + dioxygen => (+)-taxifolin + NADP+ + H2O (EC 1.14.13.21; RXN-525)
   enzyme: flavonoid 3'-monooxygenase, encoded by BV7_169940_TIWY, BV1_002510_ZFTR, BV5_104000_PAEC, BV5_123410_KMJW, BV5_123860_XEHT, BV6_150870_ZWXC
2. (2S)-eriodictyol + dioxygen + 2-oxoglutarate => (+)-taxifolin + CO2 + succinate (EC 1.14.11.9; RXN-7775)
   no enzyme is linked to this step in the database
3. (+)-taxifolin + NADPH + 2 H+ => (2R,3S,4S)-leucocyanidin + NADP+ (EC 1.1.1.219; RXN-600)
   enzyme: dihydroflavonol 4-reductase, encoded by BV1_007170_SHYY, BV6_145510_JRGE
   follows step 1
4. (+)-dihydrokaempferol + NADPH + H+ => (2R,3S,4S)-leucopelargonidin + NADP+ (EC 1.1.1.219; DIHYDROKAEMPFEROL-4-REDUCTASE-RXN)
   no enzyme is linked to this step in the database

Genes (8): BV7_169940_TIWY, BV1_002510_ZFTR, BV5_104000_PAEC, BV5_123410_KMJW, BV5_123860_XEHT, BV6_150870_ZWXC, BV1_007170_SHYY, BV6_145510_JRGE
